Pectin degradation in Litoreibacter janthinus

Class: Glycan metabolism. Proteins placed by automatic annotation (unreviewed entries).

Sub-pathway: 2-dehydro-3-deoxy-D-gluconate from pectin
Step 4 of 5: 5-dehydro-4-deoxy-D-glucuronate isomerase (EC 5.3.1.17). Genes: kduI (SAMN04488002_2092, A0A1I6GWU9)
  5-dehydro-4-deoxy-D-glucuronate = 3-deoxy-D-glycero-2,5-hexodiulosonate [RHEA:23896]
